Organism: Colocasia esculenta. Proteins placed by automatic annotation (unreviewed entries).

Sub-pathway: L-homoserine from L-aspartate
Step 1 of 3: aspartate kinase (EC 2.7.2.4). Genes: Taro_011804 (A0A843UDT6)
  L-aspartate + ATP = 4-phospho-L-aspartate + ADP [RHEA:23776]
Step 3 of 3: homoserine dehydrogenase (EC 1.1.1.3). Genes: Taro_033760 (A0A843VPJ8)
  L-homoserine + NAD(+) = L-aspartate 4-semialdehyde + NADH + H(+) [RHEA:15757]
Step 3 of 3: homoserine dehydrogenase (EC 1.1.1.3). Genes: Taro_033758 (A0A843VPI9)
  L-homoserine + NADP(+) = L-aspartate 4-semialdehyde + NADPH + H(+) [RHEA:15761]

Sub-pathway: L-methionine from L-homocysteine (MetE route)
Step 1 of 1: 5-methyltetrahydropteroyltriglutamate--homocysteine S-methyltransferase (EC 2.1.1.14). Genes: Taro_006983 (A0A843TYF5), Taro_051873 (A0A843XH31)
  5-methyltetrahydropteroyltri-L-glutamate + L-homocysteine = tetrahydropteroyltri-L-glutamate + L-methionine [RHEA:21196]

Not placed at a step:
Other members. Genes: Taro_054730 (A0A843XQW7), Taro_055080 (A0A843XS99)

Pathway: L-methionine biosynthesis via de novo pathway (amino-acid biosynthesis) in Colocasia esculenta.
